L-kynurenine degradation in Cyanidioschyzon merolae strain 10D

Class: Amino-acid degradation. Proteins placed by automatic annotation (unreviewed entries).

Sub-pathway: L-alanine and anthranilate from L-kynurenine
Step 1 of 1: kynureninase (EC 3.7.1.3). Genes: KYNU (CYME_CMF128C, M1UPV3)
  L-kynurenine + H2O = anthranilate + L-alanine + H(+) [RHEA:16813]
  3-hydroxy-L-kynurenine + H2O = 3-hydroxyanthranilate + L-alanine + H(+) [RHEA:25143]
